Mitochondrial translation

Organism: Rattus norvegicus
Source: Reactome R-RNO-5368287; GO: mitochondrial translation (GO:0032543)

Inferred computationally, by protein orthology, from the curated human pathway; names of forms and residue numbers follow that pathway's proteins.

Evidence (PubMed): 19716793, 33966939, 27029019, 20186120, 24362565, 19962410, 22959417, 23149385, 24799711, 24440477, 22729854, 24842111, 33878294, 34923906, 33243891, 23958563, 22172991, 25088301, 22986124, 20601428, 24911204

Parent pathway: Translation
Sub-pathways:
- Mitochondrial translation elongation
- Mitochondrial ribosome-associated quality control
- Mitochondrial translation termination

Genes (sub-pathways included) (104): A0A8I5ZVY2, A0A8I5ZXC8, A0A8I6AH21, A0A8I6AH33, AC132020.1, ATP6, ATP8, B0BN68, B2GV62, B2RYT4, B2RZ57, B2RZD0, B5DER5, COX1, COX2, COX3, CYTB, D3ZTR1, Dap3, Eral1, Gadd45gip1, Gfm1, Gfm2, Gpat3, Kgd4, Malsu1, Mief1, Mrpl1, Mrpl10, Mrpl11, Mrpl12, Mrpl13, Mrpl14, Mrpl15, Mrpl16, Mrpl17, Mrpl19, Mrpl2, Mrpl21, Mrpl22, Mrpl23, Mrpl24, Mrpl27, Mrpl28, Mrpl3, Mrpl30, Mrpl32, Mrpl33, Mrpl34, Mrpl35, Mrpl36, Mrpl37, Mrpl38, Mrpl39, Mrpl4, Mrpl40, Mrpl41, Mrpl42, Mrpl43, Mrpl45, Mrpl46, Mrpl48, Mrpl49, Mrpl50, Mrpl51, Mrpl54, Mrpl55, Mrpl58, Mrpl9, Mrps10, Mrps12, Mrps15, Mrps18a, Mrps18b, Mrps2, Mrps21, Mrps22, Mrps23, Mrps24, Mrps25, Mrps26, Mrps27, Mrps30, Mrps31, Mrps33, Mrps35, Mrps5, Mrps7, Mrrf, Mtrf1, Mtrf1l, ND1, ND2, ND3, ND4, ND4L, ND5, ND6, Ndufab1, Oxa1l, Ptcd3, Q3B8R7, Q4G067, Spsb3